cis-zeatin biosynthesis

Organism: Amborella trichopoda
Source: AmborellaCyc enzyme list, placed on PMN pathways by enzyme name (computationally predicted pathway/genome database)

Identifier: PWY-2781
Synonyms: cis-cytokinins biosynthesis; tRNA-dependent cytokinin biosynthesis
Pathway class: Cytokinin Biosynthesis
Linked pathways: cis-zeatin -> cytokinin-O-glucosides biosynthesis; prenyl diphosphate -> mevalonate pathway I
Evidence in the reference record: experimental
References: PMID 14726522, 11999372

Summary (from the reference record of this pathway):
General Information: cytokinins have profound physiological roles in plants, e.g. promotion of cell division, release of lateral buds from apical dominance, and delay of senescence. The biological activity of cytokinins have long been studied. However, the uncertainty persists as to how different classes of cytokinins play different roles in plant development. The main form of cytokinin in plant cytoplasmic prenylated-tRNAs is cis-zeatin. Although cis-zeatins can sometimes be found in plants in the tRNA-free form [PMID 12228609], and even be the predominant form of cytokinins in the species Cicer arietinum [PMID 9701607], the physiological relevance of cis-hydroxylated cytokinins remains unclear. Indeed, in plants, it has been shown that cis-cytokinins have only low activity. The most biologically-relevant cytokinins have a trans-hydroxylated N6 side-chain. With the uncovered existence of a zeatin cis-trans isomerase [PMID 12231873] came the postulate that cis-type cytokinins could contribute to the synthesis of trans-type cytokinins. This possibility is however thought to be improbable [PMID 14726522]. In Arabidopsis thaliana the trans-type cytokinins are synthesized in plastids from DMAPP precursors originating from the plastidic methylerythritol (MEP) pathway (see trans-zeatin biosynthesis), conversely the cis-type cytokinins are synthesized through prenylation of tRNA molecules in the cytosol using DMAPP precursors originating from the cytosolic mevalonate (MVA) pathway. Key Notes on the Enzymes: so far only one enzyme has been characterized for the tRNA-dependent cytokinin biosynthesis in Arabidopsis. The tRNA isopentenyltransferase activity of the enzyme encoded by IPT2 was demonstrated by heterologous expression of the gene in yeast [PMID 11999372]. To date no enzyme able to catalyze the stereo-specific hydroxylation of the isoprene side chain has been found and it is not known whether this hydroxylation step occurs after pentenylation of the tRNA adenine using DMAPP as a substrate or whether an hydroxylated analogue of DMAPP could give cis-zeatin-tRNA directly [PMID 11999372].

Reactions in order:
1. prenyl diphosphate + an adenosine37 in tRNA => N6-(3-methylbut-2-en-1-yl)-adenosine37 in tRNA + diphosphate (EC 2.5.1.75; RXN0-6274)
   enzyme: tRNA dimethylallyltransferase, encoded by V1.0_SCAFFOLD00148.8, V1.0_SCAFFOLD00095.58, V1.0_SCAFFOLD00021.85, V1.0_SCAFFOLD00066.45
2. N6-(3-methylbut-2-en-1-yl)-adenosine37 in tRNA + dioxygen + a reduced two electron carrier => cis-hydroxy-prenyl-tRNA + H2O + an oxidized electron carrier (RXN-4544)
   no enzyme is linked to this step in the database
3. cis-hydroxy-prenyl-tRNA => cis-zeatin riboside monophosphate (RXN-4545)
   no enzyme is linked to this step in the database
4. cis-zeatin riboside monophosphate + H2O => cis-zeatin riboside + phosphate (RXN-4542)
   no enzyme is linked to this step in the database
5. cis-zeatin riboside + H2O => D-ribofuranose + cis-zeatin (RXN-4541)
   no enzyme is linked to this step in the database

Genes (4): V1.0_SCAFFOLD00148.8, V1.0_SCAFFOLD00095.58, V1.0_SCAFFOLD00021.85, V1.0_SCAFFOLD00066.45
